MapMan bin: Enzyme classification > EC_6 ligases
Species: Elaeis guineensis
Database: MapMan bin assignment (PLAZA 5.0)
Identifier: 50.6
Parent bin: Enzyme classification
Child terms with annotated genes: Enzyme classification > EC_6 ligases > EC_6.2 ligase forming carbon-sulfur bond (6); Enzyme classification > EC_6 ligases > EC_6.5 ligase forming phosphoric ester bond (1); Enzyme classification > EC_6 ligases > EC_6.6 ligase forming nitrogen-metal bond (1)

Enzyme classification > EC_6 ligases > EC_6.2 ligase forming carbon-sulfur bond (6):
- p5.00_sc00001_p0305
- p5.00_sc00007_p0229
- p5.00_sc00018_p0100
- p5.00_sc00050_p0047
- p5.00_sc00126_p0029
- p5.00_sc01482_p0002

Enzyme classification > EC_6 ligases > EC_6.5 ligase forming phosphoric ester bond (1):
- p5.00_sc00008_p0160

Enzyme classification > EC_6 ligases > EC_6.6 ligase forming nitrogen-metal bond (1):
p5.00_sc00001_p0258
